(R)-mevalonate degradation in Pseudobacteriovorax antillogorgiicola

Class: Metabolic intermediate metabolism. Proteins placed by automatic annotation (unreviewed entries).

Sub-pathway: (S)-3-hydroxy-3-methylglutaryl-CoA from (R)-mevalonate
Step 1 of 1: hydroxymethylglutaryl-CoA reductase (EC 1.1.1.88). Genes: SAMN06296036_105308 (A0A1Y6BRW0)
  (R)-mevalonate + 2 NAD(+) + CoA = (3S)-3-hydroxy-3-methylglutaryl-CoA + 2 NADH + 2 H(+) [RHEA:14833]
